L-proline biosynthesis in Ferrovibrio terrae

Class: Amino-acid biosynthesis. Proteins placed by automatic annotation (unreviewed entries).

Sub-pathway: L-glutamate 5-semialdehyde from L-glutamate
Step 1 of 2: glutamate 5-kinase (EC 2.7.2.11). Genes: proB (FNB15_05695, A0A516GZ38)
  L-glutamate + ATP = L-glutamyl 5-phosphate + ADP [RHEA:14877]
Step 2 of 2: glutamate-5-semialdehyde dehydrogenase (EC 1.2.1.41). Genes: proA (FNB15_05700, A0A516H7B8)
  L-glutamate 5-semialdehyde + phosphate + NADP(+) = L-glutamyl 5-phosphate + NADPH + H(+) [RHEA:19541]

Sub-pathway: L-proline from L-glutamate 5-semialdehyde
Step 1 of 1: pyrroline-5-carboxylate reductase (EC 1.5.1.2). Genes: proC (FNB15_12935, A0A516H2X2)
  L-proline + NADP(+) = (S)-1-pyrroline-5-carboxylate + NADPH + 2 H(+) [RHEA:14109]
  L-proline + NAD(+) = (S)-1-pyrroline-5-carboxylate + NADH + 2 H(+) [RHEA:14105]
